Membrane Lipid Metabolism in Aequorivita vladivostokensis KMM 3516
Subsystem of EMBL GEMs Aequorivita vladivostokensis KMM 3516, a genome-scale metabolic model of Aequorivita vladivostokensis KMM 3516. It holds 44 reactions and 27 genes.
The model file names no subsystems; reactions are grouped by the subsystem or pathway that their identifiers have in BiGG, VMH, KEGG or MetaCyc, so a group may be only a fragment of its pathway.

1. Acetyl-CoA C-acyltransferase (decanoyl-CoA) (r) (ACACT5r), EC 2.3.1.9
   3-Oxododecanoyl-CoA + CoA -> Acetyl-CoA + Decanoyl-CoA (n-C10:0CoA)  (cytosol)
   Genes: WP_045079444.1

2. Acetyl-CoA C-acetyltransferase (ACACT1r), EC 2.3.1.9
   2 Acetyl-CoA <-> Acetoacetyl-CoA + CoA  (cytosol)
   Genes: WP_045079149.1 or WP_045079444.1 or WP_045080921.1

3. 3-hydroxyacyl-CoA dehydrogenase (acetoacetyl-CoA) (HACD1), EC 1.1.1.35
   Acetoacetyl-CoA + H+ + NADH <-> (S)-3-Hydroxybutanoyl-CoA + NAD+  (cytosol)
   Genes: WP_045079702.1

4. 3-hydroxyacyl-CoA dehydratase (3-hydroxybutanoyl-CoA) (ECOAH1), EC 4.2.1.55
   (S)-3-Hydroxybutanoyl-CoA <-> Crotonoyl-CoA + H2O  (cytosol)
   Genes: WP_045080516.1

5. Acyl-CoA dehydrogenase (butanoyl-CoA) (ACOAD1f), EC 1.3.99.3
   Butanoyl-CoA + FAD <-> Crotonoyl-CoA + FADH2  (cytosol)
   Genes: WP_045081174.1 or WP_045081571.1

6. Acetyl-CoA C-acyltransferase (butanoyl-CoA) (r) (ACACT2r), EC 2.3.1.9
   Acetyl-CoA + Butanoyl-CoA <-> 3-Oxohexanoyl-CoA + CoA  (cytosol)
   Genes: WP_045079444.1

7. 3-hydroxyacyl-CoA dehydrogenase (3-oxohexanoyl-CoA) (HACD2), EC 1.1.1.35
   3-Oxohexanoyl-CoA + H+ + NADH <-> (S)-3-Hydroxyhexanoyl-CoA + NAD+  (cytosol)
   Genes: WP_045079442.1 or WP_045079702.1

8. 3-hydroxyacyl-CoA dehydratase (3-hydroxyhexanoyl-CoA) (ECOAH2), EC 4.2.1.74
   (S)-3-Hydroxyhexanoyl-CoA <-> H2O + Trans-Hex-2-enoyl-CoA  (cytosol)
   Genes: WP_045080516.1

9. Acyl-CoA dehydrogenase (hexanoyl-CoA) (ACOAD2f), EC 1.3.99.3
   FAD + Hexanoyl-CoA (n-C6:0CoA) <-> FADH2 + Trans-Hex-2-enoyl-CoA  (cytosol)
   Genes: WP_045081174.1 or WP_045081571.1

10. Acetyl-CoA C-acyltransferase (hexanoyl-CoA) (r) (ACACT3r), EC 2.3.1.9
   Acetyl-CoA + Hexanoyl-CoA (n-C6:0CoA) <-> 3-Oxooctanoyl-CoA + CoA  (cytosol)
   Genes: WP_045079444.1

11. 3-hydroxyacyl-CoA dehydrogenase (3-oxooctanoyl-CoA) (HACD3), EC 1.1.1.35
   3-Oxooctanoyl-CoA + H+ + NADH <-> (S)-3-Hydroxyoctanoyl-CoA + NAD+  (cytosol)
   Genes: WP_045079442.1 or WP_045079702.1

12. 3-hydroxyacyl-CoA dehydratase (3-hydroxyoctanoyl-CoA) (ECOAH3), EC 4.2.1.74
   (S)-3-Hydroxyoctanoyl-CoA <-> H2O + Trans-Oct-2-enoyl-CoA  (cytosol)
   Genes: WP_045080516.1

13. Acyl-CoA dehydrogenase (octanoyl-CoA) (ACOAD3f), EC 1.3.99.3
   FAD + Octanoyl-CoA (n-C8:0CoA) <-> FADH2 + Trans-Oct-2-enoyl-CoA  (cytosol)
   Genes: WP_045081174.1

14. Acetyl-CoA C-acyltransferase (octanoyl-CoA) (r) (ACACT4r), EC 2.3.1.9
   Acetyl-CoA + Octanoyl-CoA (n-C8:0CoA) <-> 3-Oxodecanoyl-CoA + CoA  (cytosol)
   Genes: WP_045079444.1

15. 3-hydroxyacyl-CoA dehydrogenase (3-oxodecanoyl-CoA) (HACD4), EC 1.1.1.35
   3-Oxodecanoyl-CoA + H+ + NADH <-> (S)-3-Hydroxydecanoyl-CoA + NAD+  (cytosol)
   Genes: WP_045079442.1 or WP_045079702.1

16. 3-hydroxyacyl-CoA dehydratase (3-hydroxydecanoyl-CoA) (ECOAH4), EC 4.2.1.74
   (S)-3-Hydroxydecanoyl-CoA <-> Trans-Dec-2-enoyl-CoA + H2O  (cytosol)
   Genes: WP_045080516.1

17. Acyl-CoA dehydrogenase (decanoyl-CoA) (ACOAD4f), EC 1.3.99.3
   Decanoyl-CoA (n-C10:0CoA) + FAD <-> Trans-Dec-2-enoyl-CoA + FADH2  (cytosol)
   Genes: WP_045081174.1

18. Acetyl-CoA C-acyltransferase (dodecanoyl-CoA) (r) (ACACT6r), EC 2.3.1.9
   Acetyl-CoA + Dodecanoyl-CoA (n-C12:0CoA) <-> 3-Oxotetradecanoyl-CoA + CoA  (cytosol)
   Genes: WP_045079444.1

19. 3-hydroxyacyl-CoA dehydrogenase (3-oxotetradecanoyl-CoA) (HACD6), EC 1.1.1.35
   3-Oxotetradecanoyl-CoA + H+ + NADH <-> (S)-3-Hydroxytetradecanoyl-CoA + NAD+  (cytosol)
   Genes: WP_045079442.1 or WP_045079702.1

20. 3-hydroxyacyl-CoA dehydratase (3-hydroxytetradecanoyl-CoA) (ECOAH6), EC 4.2.1.74
   (S)-3-Hydroxytetradecanoyl-CoA <-> H2O + Trans-Tetradec-2-enoyl-CoA  (cytosol)
   Genes: WP_045080516.1

21. Acyl-CoA dehydrogenase (tetradecanoyl-CoA) (ACOAD6f), EC 1.3.99.3
   FAD + Tetradecanoyl-CoA (n-C14:0CoA) <-> FADH2 + Trans-Tetradec-2-enoyl-CoA  (cytosol)
   Genes: WP_045081174.1

22. 3-cis-2-trans-enoyl-CoA isomerase (CTECOAI6), EC 5.3.3.8
   Tetradecenoyl-CoA (n-C14:1CoA) <-> Trans-Tetradec-2-enoyl-CoA  (cytosol)
   Genes: WP_045080516.1

23. Acetyl-CoA C-acyltransferase (tetradecanoyl-CoA) (r) (ACACT7r), EC 2.3.1.9
   Acetyl-CoA + Tetradecanoyl-CoA (n-C14:0CoA) <-> 3-Oxohexadecanoyl-CoA + CoA  (cytosol)
   Genes: WP_045079444.1

24. 3-hydroxyacyl-CoA dehydrogenase (3-oxohexadecanoyl-CoA) (HACD7), EC 1.1.1.35
   3-Oxohexadecanoyl-CoA + H+ + NADH <-> (S)-3-Hydroxyhexadecanoyl-CoA + NAD+  (cytosol)
   Genes: WP_045079442.1 or WP_045079702.1

25. 3-hydroxyacyl-CoA dehydratase (3-hydroxyhexadecanoyl-CoA) (ECOAH7), EC 4.2.1.74
   (S)-3-Hydroxyhexadecanoyl-CoA <-> H2O + Trans-Hexadec-2-enoyl-CoA  (cytosol)
   Genes: WP_045080516.1

26. Acyl-CoA dehydrogenase (hexadecanoyl-CoA) (ACOAD7f), EC 1.3.99.3
   FAD + Palmitoyl-CoA (n-C16:0CoA) <-> FADH2 + Trans-Hexadec-2-enoyl-CoA  (cytosol)
   Genes: WP_045081174.1

27. 3-cis-2-trans-enoyl-CoA isomerase (CTECOAI7), EC 5.3.3.8
   Hexadecenoyl-CoA (n-C16:1CoA) <-> Trans-Hexadec-2-enoyl-CoA  (cytosol)
   Genes: WP_045080516.1

28. Acetyl-CoA acyltransferase (hexadecanoyl-CoA), (r) (ACACT8r)
   3-Oxooctadecanoyl-CoA + CoA <-> Acetyl-CoA + Palmitoyl-CoA (n-C16:0CoA)  (cytosol)

29. Acetyl-CoA carboxylase (ACCOAC), EC 6.4.1.2
   Acetyl-CoA + ATP + Bicarbonate -> ADP + H+ + Malonyl-CoA + Phosphate  (cytosol)
   Genes: WP_045080351.1 and WP_045080352.1 and WP_045080759.1 and WP_045081429.1

30. Malonyl-CoA-ACP transacylase (MCOATA), EC 2.3.1.86
   Acyl carrier protein + Malonyl-CoA <-> CoA + Malonyl-[acyl-carrier protein]  (cytosol)
   Genes: WP_045081209.1

31. Beta-ketoacyl-ACP synthase (KAS14), EC 2.3.1.86
   Acetyl-ACP + H+ + Malonyl-[acyl-carrier protein] -> Acyl carrier protein + Acetoacetyl-ACP + CO2  (cytosol)
   Genes: WP_045078951.1 or WP_045078964.1 or WP_045079319.1 or WP_045080302.1 or WP_045080353.1 or WP_045080883.1 or (WP_045080302.1 and WP_045080353.1)

32. Acetyl-CoA ACP transacylase (ACOATA), EC 2.3.1.86
   Acyl carrier protein + Acetyl-CoA <-> Acetyl-ACP + CoA  (cytosol)
   Genes: WP_045078951.1 or WP_045078964.1 or WP_045079319.1 or WP_045080302.1 or WP_045080353.1 or WP_045081694.1 or (WP_014781833.1 and WP_045081694.1)

33. Beta-ketoacyl-ACP synthase (2) (KAS15), EC 2.3.1.180
   Acetyl-CoA + H+ + Malonyl-[acyl-carrier protein] -> Acetoacetyl-ACP + CO2 + CoA  (cytosol)
   Genes: WP_045078954.1 or WP_045078964.1 or WP_045080302.1 or WP_045080353.1 or WP_045081694.1 or (WP_045080302.1 and WP_045080353.1)

34. 3-hydroxy-myristoyl-ACP synthesis (KAS16)
   Dodecanoyl-ACP (n-C12:0ACP) + 2 H+ + Malonyl-[acyl-carrier protein] + NADPH -> (R)-3-Hydroxytetradecanoyl-[acyl-carrier protein] + Acyl carrier protein + CO2 + NADP+  (cytosol)
   Genes: (WP_045078951.1 and WP_045081762.1) or (WP_045080302.1 and WP_045081762.1) or (WP_045080302.1 and WP_045080353.1 and WP_045080843.1) or (WP_045080302.1 and WP_045080353.1 and WP_045080959.1) or (WP_045080302.1 and WP_045080353.1 and WP_045081799.1)

35. Malonyl-ACP decarboxylase (MACPD), EC 4.1.1.87
   H+ + Malonyl-[acyl-carrier protein] -> Acetyl-ACP + CO2  (cytosol)
   Genes: WP_045078951.1 or WP_045078964.1 or WP_045080302.1 or WP_045080353.1

36. Acyl-CoA dehydrogenase (dodecanoyl-CoA) (ACOAD5f), EC 1.3.99.3
   Dodecanoyl-CoA (n-C12:0CoA) + FAD -> Trans-Dodec-2-enoyl-CoA + FADH2  (cytosol)
   Genes: WP_045081174.1

37. 3-hydroxyacyl-CoA dehydratase (3-hydroxydodecanoyl-CoA) (ECOAH5), EC 4.2.1.74
   (S)-3-Hydroxydodecanoyl-CoA <-> Trans-Dodec-2-enoyl-CoA + H2O  (cytosol)
   Genes: WP_045080516.1

38. Acyl-CoA dehydrogenase (octadecanoyl-CoA) (ACOAD8f)
   FAD + Stearoyl-CoA (n-C18:0CoA) <-> FADH2 + Trans-Octadec-2-enoyl-CoA  (cytosol)
   Genes: WP_045081174.1

39. 3-cis-2-trans-enoyl-CoA isomerase (CTECOAI8), EC 5.3.3.8
   Octadecenoyl-CoA (n-C18:1CoA) <-> Trans-Octadec-2-enoyl-CoA  (cytosol)
   Genes: WP_045080516.1

40. 3-hydroxyacyl-CoA dehydratase (3-hydroxyoctadecanoyl-CoA) (ECOAH8), EC 4.2.1.134
   (S)-3-Hydroxyoctadecanoyl-CoA <-> H2O + Trans-Octadec-2-enoyl-CoA  (cytosol)
   Genes: WP_045080516.1

41. 3-hydroxyacyl-CoA dehydrogenase (3-oxododecanoyl-CoA) (HACD5), EC 1.1.1.35
   3-Oxododecanoyl-CoA + H+ + NADH <-> (S)-3-Hydroxydodecanoyl-CoA + NAD+  (cytosol)
   Genes: WP_045079442.1 or WP_045079702.1

42. 3-hydroxyacyl-CoA dehydrogenase (3-oxooctadecanoyl-CoA), peroxisomal (HACD8), EC 1.1.1.35
   3-Oxooctadecanoyl-CoA + H+ + NADH <-> (S)-3-Hydroxyoctadecanoyl-CoA + NAD+  (cytosol)
   Genes: WP_045079702.1

43. CDP-Diacylglycerol pyrophostatase (Ecoli) (CDAPPA_EC)
   H2O + 0.02 CDPdiacylglycerol (E coli) -> CMP + 2 H+ + 0.02 Phosphatidate (E.coli)  (cytosol)

44. CDP-Diacylglycerol synthetase (Ecoli) (DASYN_EC)
   CTP + H+ + 0.02 Phosphatidate (E.coli) <-> Diphosphate + 0.02 CDPdiacylglycerol (E coli)  (cytosol)
   Genes: WP_078056413.1

Genes: WP_045079149.1, WP_045079444.1, WP_045080921.1, WP_045080351.1, WP_045080352.1, WP_045080759.1, WP_045081429.1, WP_045081174.1, WP_045081571.1, WP_045078951.1, WP_045078964.1, WP_045079319.1, WP_045080302.1, WP_045080353.1, WP_045081694.1, WP_014781833.1, WP_045080516.1, WP_078056413.1, WP_045079702.1, WP_045079442.1, WP_045080883.1, WP_045078954.1, WP_045081762.1, WP_045080843.1, WP_045080959.1, WP_045081799.1, WP_045081209.1